Target: Rcn2
Organism: Rattus norvegicus (translated from human by orthology)
Evidence: text mining, prediction, high-throughput screens or automatic expansion of pathway diagrams; not curated as such by hand
Identifier: Q62703
Protein name: Reticulocalbin-2

Text-mined or predicted regulation:
1. Transcription factors without a cited paper, each regulates transcription of Rcn2: A0A8I5ZMQ8, E2f4, Ets1, Fos, Mitf, Spi1, Tfap2c [PAZAR, DoRothEA confidence D]